Nucleotide interconversion in Clostridium amazonitimonense MGYG HGUT 01477
Subsystem of AGORA2 Clostridium amazonitimonense MGYG HGUT 01477, a genome-scale metabolic model of Clostridium amazonitimonense MGYG HGUT 01477, version 2.01. It holds 49 reactions and 26 genes.

reaction | equation | compartment | EC | gene rule | PMID
2,3-Cyclic UMP 3-nucleotidohydrolase | 2,3-cyclic UMP(1-) + H2O => 3-UMP(2-) + H+ | cytosol | 3.1.4.16 | TV46_RS13440 or TV46_RS05695 | -
2,3-Cyclic CMP 3-nucleotidohydrolase | 2,3-Cyclic CMP + H2O => 3-cmp + H+ | cytosol | 3.1.4.16 | TV46_RS05695 or TV46_RS13440 | -
2,3-Cyclic AMP 3-nucleotidohydrolase | 2,3-Cyclic AMP + H2O => 3-AMP(2-) + H+ | cytosol | 3.1.4.16 | TV46_RS05695 or TV46_RS13440 | -
2,3-Cyclic GMP 3-nucleotidohydrolase | 2,3-Cyclic GMP + H2O => 3-GMP + H+ | cytosol | 3.1.4.16 | TV46_RS13440 or TV46_RS05695 | -
Adenylate Kinase | AMP + ATP <=> 2 ADP | cytosol | 2.7.4.3 | TV46_RS00190 | -
adenylate kinase (Inorganic triphosphate) | AMP + triphosphate(5-) <=> ADP + Diphosphate | cytosol | 2.7.4.3 | TV46_RS00190 | -
Adenylate Cyclase | ATP => 3,5-cyclic AMP(1-) + Diphosphate | cytosol | 4.6.1.1 | TV46_RS10575 or TV46_RS10575 | -
ADPribose Diphosphatase | ADPribose + H2O => AMP + 2 H+ + alpha-D-Ribose 5-phosphate | cytosol | 3.6.1.13 | TV46_RS07195 | -
Adenylosuccinate Synthase | L-aspartate + GTP + IMP => N6-(1,2-Dicarboxyethyl)-AMP + GDP + 2 H+ + phosphate | cytosol | 6.3.4.4 | TV46_RS15750 | -
3, 5-Bisphosphate Nucleotidase | H2O + adenosine 3,5-bismonophosphate(4-) => AMP + phosphate | cytosol | 3.1.3.7, 3.1.3.97 | - | -
ATPcytidine 5-Phosphotransferase | ATP + Cytidine => ADP + CMP + H+ | cytosol | 2.7.1.213, 2.7.1.48 | TV46_RS08140 or TV46_RS10545 | -
cytidine kinase (GTP) | Cytidine + GTP => CMP + GDP + H+ | cytosol | 2.7.1.213, 2.7.1.48 | TV46_RS08140 or TV46_RS10545 | -
ITPcytidine 5-phosphotransferase | Cytidine + ITP(3-) => CMP + H+ + IDP(3-) | cytosol | 2.7.4.14 | TV46_RS06945 | -
Cytidylate Kinase (CMP) | ATP + CMP <=> ADP + CDP | cytosol | 2.7.4.14, 2.7.4.25 | TV46_RS06945 | -
Ribonucleoside-Diphosphate Reductase (CDP) | CDP + Reduced thioredoxin => dCDP + H2O + Oxidized thioredoxin | cytosol | 1.17.4.1 | TV46_RS13870 or TV46_RS13865 | -
Cytidylate Kinase (dCMP) | ATP + dCMP <=> ADP + dCDP | cytosol | 2.7.4.13, 2.7.4.14, 2.7.4.25 | TV46_RS06945 | -
Deoxyadenosine Deaminase | 2-deoxyadenosine + H2O + H+ => Deoxyinosine + Ammonium | cytosol | 3.5.4.4 | TV46_RS16415 | -
Deoxyguanylate Kinase (dGMP:ATP) | ATP + dGMP <=> ADP + dGDP | cytosol | 2.7.4.12, 2.7.4.13, 2.7.4.8 | TV46_RS07885 | -
Deoxyuridine Kinase (ATP:Deoxyuridine) | ATP + Deoxyuridine => ADP + dUMP + H+ | cytosol | 2.7.1.145, 2.7.1.21 | TV46_RS05065 | -
Thymidylate Synthase | dUMP + 5,10-Methylenetetrahydrofolate => 7,8-Dihydrofolate + dTMP | cytosol | 2.1.1.45 | TV46_RS14640 | -
DTMP Kinase | ATP + dTMP => ADP + dTDP | cytosol | 2.7.4.12, 2.7.4.13, 2.7.4.9 | TV46_RS17385 | -
Nucleoside-Diphosphate Kinase (ATP:dTDP) | ATP + dTDP <=> ADP + dTTP | cytosol | 2.7.4.6 | - | -
Deoxyuridine Phosphorylase | Deoxyuridine + phosphate <=> 2-Deoxy-D-ribose 1-phosphate + uracil | cytosol | 2.4.2.1, 2.4.2.2, 2.4.2.3, 2.4.2.4 | (TV46_RS05950 or TV46_RS04805) or TV46_RS04810 | -
Guanosine ribohydrolase | Guanosine + H2O => Guanine + D-ribose | cytosol | 3.2.2.1 | TV46_RS13035 | -
IMP Dehydrogenase | H2O + IMP + NAD+ => H+ + NADH + Xanthosine 5-phosphate | cytosol | 1.1.1.205 | TV46_RS01500 | -
GMP Synthase | ATP + L-glutamine + H2O + Xanthosine 5-phosphate => AMP + L-glutamate + GMP + 2 H+ + Diphosphate | cytosol | 6.3.5.2 | TV46_RS01505 | -
Guanylate Kinase (GMP:ATP) | ATP + GMP <=> ADP + GDP | cytosol | 2.7.4.8 | TV46_RS07885 | -
guanylate kinase (GMPdATP) | dATP + GMP <=> dADP + GDP | cytosol | 2.7.4.8 | TV46_RS07885 | -
ATP:AMP Phosphotransferase Ec:2.7.4.11 | ATP + dAMP(2-) <=> ADP + dADP | cytosol | 2.7.4.11 | TV46_RS00190 | -
Inosine hydrolase | H2O + Inosine => Hypoxanthine + D-ribose | cytosol | 3.2.2.8 | TV46_RS13035 | -
Nucleoside-Diphosphate Kinase (ATP:GDP) | ATP + GDP <=> ADP + GTP | cytosol | 2.7.4.6 | - | -
Nucleoside-Diphosphate Kinase (ATP:UDP) | ATP + UDP <=> ADP + UTP | cytosol | 2.7.4.6 | - | -
CTP Synthase (NH3) | ATP + Ammonium + UTP => ADP + CTP + 2 H+ + phosphate | cytosol | 6.3.4.2 | TV46_RS05045 | -
dCTP deaminase | CTP + H2O + H+ => Ammonium + UTP | cytosol | 3.5.4.13 | TV46_RS08475 | -
UTPcytidine 5-phosphotransferase | Cytidine + UTP => CMP + H+ + UDP | cytosol | 2.7.1.48 | TV46_RS08140 or TV46_RS10545 | -
ribonucleoside-triphosphate reductase (UTP) | Reduced thioredoxin + UTP => dUTP + H2O + Oxidized thioredoxin | cytosol | 1.17.4.2 | TV46_RS09520 | -
ribonucleoside-triphosphate reductase (CTP) | CTP + Reduced thioredoxin => dCTP + H2O + Oxidized thioredoxin | cytosol | 1.17.4.2 | TV46_RS09520 | -
dCTP deaminase | dCTP + H2O + H+ => dUTP + Ammonium | cytosol | 3.5.4.13 | TV46_RS08475 | -
Purine-Nucleoside Phosphorylase (Adenosine) | Adenosine + phosphate <=> Adenine + alpha-D-Ribose 1-phosphate | cytosol | 2.4.2.1 | TV46_RS04805 or TV46_RS05950 | -
adenine deaminase | Adenine + H2O + H+ => Hypoxanthine + Ammonium | cytosol | 3.5.4.2 | TV46_RS13885 | -
Purine-Nucleoside Phosphorylase (Xanthosine) | phosphate + xanthosine <=> alpha-D-Ribose 1-phosphate + Xanthine | cytosol | 2.4.2.-, 2.4.2.1 | TV46_RS04805 or TV46_RS05950 | -
Ribonucleoside-Diphosphate Reductase (ADP) | ADP + Reduced thioredoxin => dADP + H2O + Oxidized thioredoxin | cytosol | 1.17.4.1 | TV46_RS13870 or TV46_RS13865 | -
Ribonucleoside-Diphosphate Reductase (GDP) | GDP + Reduced thioredoxin => dGDP + H2O + Oxidized thioredoxin | cytosol | 1.17.4.1 | TV46_RS13870 or TV46_RS13865 | -
Ribonucleoside-Diphosphate Reductase (UDP) | Reduced thioredoxin + UDP => dUDP + H2O + Oxidized thioredoxin | cytosol | 1.17.4.1 | TV46_RS13870 or TV46_RS13865 | -
ribonucleoside-triphosphate reductase (ATP) | ATP + Reduced thioredoxin => dATP + H2O + Oxidized thioredoxin | cytosol | 1.17.4.2 | TV46_RS09520 | -
ribonucleoside-triphosphate reductase (GTP) | GTP + Reduced thioredoxin => dGTP + H2O + Oxidized thioredoxin | cytosol | 1.17.4.2 | TV46_RS09520 | -
Thymidine Kinase (ATP:Thymidine) | ATP + Thymidine => ADP + dTMP + H+ | cytosol | 2.7.1.145, 2.7.1.21 | TV46_RS05065 | -
UMP Kinase | ATP + UMP <=> ADP + UDP | cytosol | 2.7.4.14, 2.7.4.22, 2.7.4.4 | - | -
Xanthosine hydrolase | H2O + xanthosine => D-ribose + Xanthine | cytosol | 3.2.2.8 | TV46_RS13035 | -